# Ribosome - Caproiciproducens puteiluti
KEGG pathway cpul03010
Organism: Caproiciproducens puteiluti (Prokaryotes > Bacteria > Clostridia > Caproiciproducens)
Genes are placed on KEGG's reference pathway by orthology. The organism may not use every step.
Only part of this genome's gene assignments is listed here.
Class: Genetic Information Processing > Translation

[Genes]
  rplK (ACRQU7_05935): large subunit ribosomal protein L11 [K02867]
  rplN (ACRQU7_17005): large subunit ribosomal protein L14 [K02874]
  rplP (ACRQU7_17020): large subunit ribosomal protein L16 [K02878]
  rpmB (ACRQU7_09605): large subunit ribosomal protein L28 [K02902]
  rpmG (ACRQU7_05920): large subunit ribosomal protein L33 [K02913]
  rpmG (ACRQU7_15845): large subunit ribosomal protein L33 [K02913]
  rpmJ (ACRQU7_16930): large subunit ribosomal protein L36 [K02919]
  rpsS (ACRQU7_17035): small subunit ribosomal protein S19 [K02965]
  rpsU (ACRQU7_09350): small subunit ribosomal protein S21 [K02970]
